Cysteine and methionine metabolism - Azorhizobium caulinodans
KEGG pathway azc00270
Organism: Azorhizobium caulinodans (Prokaryotes > Bacteria > Alphaproteobacteria > Azorhizobium)
The steps and any description are KEGG's general ones. This genome's genes are matched to them by orthology.
Class: Metabolism > Amino acid metabolism

## Cysteine biosynthesis, serine => cysteine (module M00021, complete in this genome)
1) L-Serine <=> O-Acetyl-L-serine. L-Serine + Acetyl-CoA <=> O-Acetyl-L-serine + CoA (R00586, EC 2.3.1.30). Catalysed by serine O-acetyltransferase: AZC_3460, AZC_3388.
2) O-Acetyl-L-serine + Hydrogen sulfide => L-Cysteine. O-Acetyl-L-serine + Hydrogen sulfide <=> L-Cysteine + Acetate (R00897, EC 2.5.1.47). Catalysed by cysteine synthase: AZC_0027, AZC_0709, AZC_2825.

## Methionine biosynthesis, aspartate => homoserine => methionine (module M00017, partly present)
1) L-Aspartate => 4-Phospho-L-aspartate. ATP + L-Aspartate <=> ADP + 4-Phospho-L-aspartate (R00480, EC 2.7.2.4). Catalysed by aspartate kinase: AZC_4490.
2) 4-Phospho-L-aspartate => L-Aspartate 4-semialdehyde. L-Aspartate 4-semialdehyde + Orthophosphate + NADP+ <=> 4-Phospho-L-aspartate + NADPH + H+ (R02291, EC 1.2.1.11). Catalysed by aspartate-semialdehyde dehydrogenase: AZC_3731.
3) L-Aspartate 4-semialdehyde <=> L-Homoserine. L-Homoserine + NAD+ <=> L-Aspartate 4-semialdehyde + NADH + H+ (R01773, EC 1.1.1.3). Catalysed by homoserine dehydrogenase: AZC_1848. Alternatively: L-Homoserine + NADP+ <=> L-Aspartate 4-semialdehyde + NADPH + H+ (R01775, EC 1.1.1.3). Catalysed by homoserine dehydrogenase: AZC_1848.
4) L-Homoserine <=> O-Succinyl-L-homoserine. Succinyl-CoA + L-Homoserine <=> CoA + O-Succinyl-L-homoserine (R01777, EC 2.3.1.46). Catalysed by homoserine O-acetyltransferase/O-succinyltransferase: AZC_0229, AZC_2330, AZC_3028.
5) O-Succinyl-L-homoserine => L-Cystathionine. Reaction R03260. No gene is listed for this step.
6) From the product of step 3: L-Homoserine => O-Phospho-L-homoserine. Reaction R01771. No gene is listed for this step.
7) O-Phospho-L-homoserine => L-Cystathionine. Reaction R13363. No gene is listed for this step.
8) L-Cystathionine => L-Homocysteine. L-Cystathionine + H2O <=> L-Homocysteine + Ammonia + Pyruvate (R01286, EC 4.4.1.13). Catalysed by cysteine-S-conjugate beta-lyase: AZC_1584.
9) L-Homocysteine => L-Methionine. 5-Methyltetrahydrofolate + L-Homocysteine <=> Tetrahydrofolate + L-Methionine (R00946, EC 2.1.1.13). Catalysed by 5-methyltetrahydrofolate--homocysteine methyltransferase: AZC_4341.

## Methionine degradation (module M00035, partly present)
1) L-Methionine => S-Adenosyl-L-methionine. Orthophosphate + Diphosphate + S-Adenosyl-L-methionine <=> ATP + L-Methionine + H2O (R00177, EC 2.5.1.6). Catalysed by S-adenosylmethionine synthetase: AZC_0014.
2) S-Adenosyl-L-methionine => S-Adenosyl-L-homocysteine. Reaction R04858. No gene is listed for this step.
3) S-Adenosyl-L-homocysteine => L-Homocysteine. S-Adenosyl-L-homocysteine + H2O <=> Adenosine + L-Homocysteine (R00192, EC 3.13.2.1). Catalysed by adenosylhomocysteinase: AZC_4042.
4) L-Serine + L-Homocysteine => L-Cystathionine. Reaction R01290. No gene is listed for this step.

## Further reactions
  5'-Methylthioadenosine => 5-Methylthio-D-ribose. 5'-Methylthioadenosine + H2O <=> Adenine + 5-Methylthio-D-ribose (R01401, EC 3.2.2.9). Catalysed by adenosylhomocysteine nucleosidase: AZC_3701.
  5'-Methylthioadenosine => S-Methyl-5-thio-D-ribose 1-phosphate. 5'-Methylthioadenosine + Orthophosphate <=> Adenine + S-Methyl-5-thio-D-ribose 1-phosphate (R01402, EC 2.4.2.28). Catalysed by purine-nucleoside/S-methyl-5'-thioadenosine phosphorylase / adenosine deaminase: AZC_3984.
  2-Hydroxy-3-keto-5-methylthiopentenyl-1-phosphate => 1,2-Dihydroxy-5-(methylthio)pent-1-en-3-one. 2-Hydroxy-3-keto-5-methylthiopentenyl-1-phosphate + H2O <=> 1,2-Dihydroxy-5-(methylthio)pent-1-en-3-one + Orthophosphate (R07394, EC 3.1.3.87). Catalysed by 2-hydroxy-3-keto-5-methylthiopentenyl-1-phosphate phosphatase: AZC_3989.
  S-Adenosyl-L-homocysteine => S-Ribosyl-L-homocysteine. S-Adenosyl-L-homocysteine + H2O <=> S-Ribosyl-L-homocysteine + Adenine (R00194, EC 3.2.2.9). Catalysed by adenosylhomocysteine nucleosidase: AZC_3701.
  Methanethiol => L-Methionine. O-Acetyl-L-homoserine + Methanethiol <=> L-Methionine + Acetate (R00651, EC 2.5.1.49). Catalysed by O-acetylhomoserine (thiol)-lyase: AZC_2180.
  5'-Methylthioadenosine => 5'-S-Methyl-5'-thioinosine. 5'-Methylthioadenosine + H2O <=> 5'-S-Methyl-5'-thioinosine + Ammonia (R09660, EC 3.5.4.31). Catalysed by 5-methylthioadenosine/S-adenosylhomocysteine deaminase: AZC_1412, AZC_4377.
  S-Inosyl-L-homocysteine => S-Adenosyl-L-homocysteine. S-Adenosyl-L-homocysteine + H2O <=> S-Inosyl-L-homocysteine + Ammonia (R00193, EC 3.5.4.28). Catalysed by 5-methylthioadenosine/S-adenosylhomocysteine deaminase: AZC_1412, AZC_4377.
  L-Homoserine => O-Acetyl-L-homoserine. Acetyl-CoA + L-Homoserine <=> CoA + O-Acetyl-L-homoserine (R01776, EC 2.3.1.31). Catalysed by homoserine O-acetyltransferase/O-succinyltransferase: AZC_0229, AZC_2330, AZC_3028.
  O-Acetyl-L-homoserine => L-Homocysteine. O-Acetyl-L-homoserine + Hydrogen sulfide <=> L-Homocysteine + Acetate (R01287, EC 2.5.1.49). Catalysed by O-acetylhomoserine (thiol)-lyase: AZC_2180.
  O-Acetyl-L-homoserine => L-Homocysteine. O-Acetyl-L-homoserine + Thiosulfate + Thioredoxin + H+ <=> L-Homocysteine + Sulfite + Thioredoxin disulfide + Acetate (R02026). Catalysed by O-acetylhomoserine (thiol)-lyase: AZC_2180.
  2-Oxobutanoate <=> (S)-2-Aminobutanoate. (S)-2-Aminobutanoate + 2-Oxoglutarate <=> 2-Oxobutanoate + L-Glutamate (R10991, EC 2.6.1.42). Catalysed by branched-chain amino acid aminotransferase: AZC_3972.
  (S)-2-Aminobutanoate => gamma-L-Glutamyl-L-2-aminobutyrate. ATP + L-Glutamate + (S)-2-Aminobutanoate <=> ADP + Orthophosphate + gamma-L-Glutamyl-L-2-aminobutyrate (R10993, EC 6.3.2.2). Catalysed by glutamate---cysteine ligase: AZC_2967.
  gamma-L-Glutamyl-L-2-aminobutyrate => Ophthalmate. ATP + gamma-L-Glutamyl-L-2-aminobutyrate + Glycine <=> ADP + Orthophosphate + Ophthalmate (R10994, EC 6.3.2.3). Catalysed by glutathione synthase: AZC_4348.
  O-Succinyl-L-homoserine => L-Homocysteine. O-Succinyl-L-homoserine + Hydrogen sulfide <=> L-Homocysteine + Succinate (R01288, EC 2.5.1.-). Catalysed by O-succinylhomoserine sulfhydrylase: AZC_4021.
  L-Cysteine <=> Pyruvate. L-Cysteine + H2O <=> Hydrogen sulfide + Pyruvate + Ammonia (R00782, EC 4.4.1.13). Catalysed by cysteine-S-conjugate beta-lyase: AZC_1584.
  3-Sulfino-L-alanine => 3-Sulfinylpyruvate. 3-Sulfino-L-alanine + 2-Oxoglutarate <=> 3-Sulfinylpyruvate + L-Glutamate (R02619, EC 2.6.1.1). Catalysed by aspartate aminotransferase: AZC_3132, AZC_0558.
  Mercaptopyruvate => Pyruvate. Mercaptopyruvate + Thioredoxin <=> Hydrogen sulfide + Pyruvate + Thioredoxin disulfide (R03105, EC 2.8.1.2). Catalysed by thiosulfate/3-mercaptopyruvate sulfurtransferase: AZC_2826, AZC_3403.
  L-Cysteine <=> Mercaptopyruvate. L-Cysteine + 2-Oxoglutarate <=> Mercaptopyruvate + Glutamate (R00896, EC 2.6.1.1). Catalysed by aspartate aminotransferase: AZC_3132, AZC_0558.
  L-Cysteate <=> 3-Sulfopyruvate. L-Cysteate + 2-Oxoglutarate <=> 3-Sulfopyruvate + L-Glutamate (R02433, EC 2.6.1.1). Catalysed by aspartate aminotransferase: AZC_3132, AZC_0558.
  L-Cysteine <=> D-Cysteine (R00903, EC 5.1.1.10). Catalysed by amino-acid racemase: AZC_0103.
  L-Cystine => Thiocysteine. L-Cystine + H2O <=> Pyruvate + Ammonia + Thiocysteine (R02408, EC 4.4.1.13). Catalysed by cysteine-S-conjugate beta-lyase: AZC_1584.
  L-Serine => Dehydroalanine. L-Serine <=> Dehydroalanine + H2O (R00590, EC 4.3.1.17). Catalysed by L-serine dehydratase: AZC_3050, AZC_3876.
  O-Phospho-L-serine <=> 3-Phosphonooxypyruvate. O-Phospho-L-serine + 2-Oxoglutarate <=> 3-Phosphonooxypyruvate + L-Glutamate (R04173, EC 2.6.1.52). Catalysed by phosphoserine aminotransferase: AZC_0984.
  3-Phosphonooxypyruvate <=> 3-Phospho-D-glycerate. 3-Phospho-D-glycerate + NAD+ <=> 3-Phosphonooxypyruvate + NADH + H+ (R01513, EC 1.1.1.95). Catalysed by D-3-phosphoglycerate dehydrogenase / 2-oxoglutarate reductase: AZC_0985, AZC_0179, AZC_0758, AZC_3025.
  O-Phospho-L-serine => L-Cysteine. O-Phospho-L-serine + Hydrogen sulfide <=> L-Cysteine + Orthophosphate (R07274, EC 2.5.1.47). Catalysed by cysteine synthase: AZC_0027, AZC_0709, AZC_2825.
  1-Aminocyclopropane-1-carboxylate => 2-Oxobutanoate. 1-Aminocyclopropane-1-carboxylate + H2O <=> 2-Oxobutanoate + Ammonia (R00997, EC 3.5.99.7). Catalysed by 1-aminocyclopropane-1-carboxylate deaminase: AZC_0267.
  (2R)-3-Sulfolactate <=> 3-Sulfopyruvate. (2R)-3-Sulfolactate + NAD+ <=> 3-Sulfopyruvate + NADH + H+ (R07136, EC 1.1.1.37). Catalysed by malate dehydrogenase: AZC_4016, AZC_4186.
  (2R)-3-Sulfolactate <=> 3-Sulfopyruvate. (2R)-3-Sulfolactate + NADP+ <=> 3-Sulfopyruvate + NADPH + H+ (R07137, EC 1.1.1.338). Catalysed by (2R)-3-sulfolactate dehydrogenase (NADP+): AZC_1795.

## Modules complete in this genome
  Cysteine biosynthesis, serine => cysteine (M00021)
